A KEGG organism pathway
Organism: Aeromonas jandaei (Prokaryotes > Bacteria > other Gammaproteobacteria > Aeromonas)
Derived from the reference map by orthology, which does not show that the pathway is active here.
Only part of this genome's gene assignments is listed here.

[Interactions and regulation (reference wiring, genes placed by orthology)]
* Sulfate/Thiosulfate is linked to the complex of I6H43_07970 [cysA] + cysW + cysT (relation type not given).
* Orthophosphate is linked to the complex of I6H43_02920 [pstB] + pstA (relation type not given).
* Tungstate is linked to I6H43_16660 [tupC] (relation type not given).
* Taurine is linked to the complex of tauB + tauC + tauA (relation type not given).
* L-Arginine is linked to the complex of I6H43_07685 [artP] + artM (relation type not given).
* Spermidine/Putrescine is linked to the complex of potA + potB + potC (relation type not given).
* Thiamine is linked to the complex of thiQ + thiP (relation type not given).
* Fe3+ is linked to the complex of I6H43_01280 [afuC]/I6H43_07700 [afuC] + I6H43_01285 [afuB] + I6H43_07710 [afuA] (relation type not given).
* Molybdate is linked to the complex of modC + modB + modA (relation type not given).
* L-Cystine is linked to the complex of I6H43_19350 [tcyC] + I6H43_19340 [tcyA] (relation type not given).
* Lipoprotein is linked to lolD (relation type not given).
* Putrescine is linked to potA (relation type not given).
* L-Arginine/L-Ornithine is linked to I6H43_02135 [aotP] (relation type not given).
* Lipopolysaccharide is linked to the complex of lptB + lptG + lptF (relation type not given).
* Heme is linked to the complex of ccmA + ccmB (relation type not given).
* Maltose/Maltodextrin is linked to the complex of ugpC + malG + malF + malE (relation type not given).
* Galactose oligosaccharide/Cyclomaltodextrin/Maltodextrin is linked to ugpC (relation type not given).
* L-Valine/L-Leucine/L-Isoleucine is linked to the complex of I6H43_10310 [livF] + livG + I6H43_10300 [livM] + livH + I6H43_10290 [livK] (relation type not given).
* Melibiose/Raffinose/Isomaltotriose is linked to I6H43_08240 [msmE] (relation type not given).
* Mannitol/D-Sorbitol is linked to ugpC (relation type not given).
* D-Methionine is linked to metN (relation type not given).
* Oligopeptide is linked to the complex of oppF + I6H43_18710 [oppD] + oppC + oppB + I6H43_03115 [oppA] group (I6H43_03115 [oppA], I6H43_13850 [oppA], I6H43_18695 [oppA], I6H43_20285 [oppA]) (relation type not given).
* alpha,alpha-Trehalose/Maltose is linked to ugpC (relation type not given).
* Phospholipid is linked to the complex of mlaF + mlaE + mlaC + mlaD (relation type not given).
* Vitamin B12 is linked to the complex of I6H43_18755 [btuD] + btuC (relation type not given).
* Coelichelin/Fe-enterobactin is linked to the complex of I6H43_18330 [fepC] + I6H43_18325 [fepG] (relation type not given).
* Zinc cation is linked to the complex of znuC + znuB + znuA (relation type not given).
* Methyl beta-D-galactoside is linked to the complex of mglA + mglC + mglB (relation type not given).
* AI-2/D-Ribose/D-Xylose is linked to the complex of rbsA + rbsC + rbsB/I6H43_18145 [rbsB] (relation type not given).

[Genes]
* livG (I6H43_10305): high-affinity branched-chain amino acid ABC transporter ATP-binding protein LivG [K01995]
* I6H43_10310: ATP-binding cassette domain-containing protein [K01996]
* livH (I6H43_10295): high-affinity branched-chain amino acid ABC transporter permease LivH [K01997]
* I6H43_10300: high-affinity branched-chain amino acid ABC transporter permease LivM [K01998]
* I6H43_10290: branched-chain amino acid ABC transporter substrate-binding protein [K01999]
* I6H43_01280: putative 2-aminoethylphosphonate ABC transporter ATP-binding protein [K02010; EC 7.2.2.7]
* I6H43_07700: ABC transporter ATP-binding protein [K02010; EC 7.2.2.7]
* I6H43_01285: putative 2-aminoethylphosphonate ABC transporter permease subunit [K02011]
* I6H43_07710: Fe(3+) ABC transporter substrate-binding protein [K02012]
* modC (I6H43_17990): molybdenum ABC transporter ATP-binding protein [K02017; EC 7.3.2.5]
* modB (I6H43_17985): molybdate transport system permease protein [K02018]
* modA (I6H43_17980): molybdate transport system substrate-binding protein [K02020]
* I6H43_02920: phosphate ABC transporter ATP-binding protein [K02036; EC 7.3.2.1]
* pstA (I6H43_02925): phosphate transport system permease protein [K02038]
* I6H43_07970: sulfate ABC transporter ATP-binding protein [K02045; EC 7.3.2.3]
* cysT (I6H43_07980): sulfate/thiosulfate transport system permease protein [K02046]
* cysW (I6H43_07975): sulfate/thiosulfate transport system permease protein [K02047]
* thiQ (I6H43_07075): thiamine ABC transporter ATP-binding protein [K02062; EC 7.6.2.15]
* thiP (I6H43_07070): thiamine transport system permease protein [K02063]
* mlaF (I6H43_12275): phospholipid/cholesterol/gamma-HCH transport system ATP-binding protein [K02065]
* mlaE (I6H43_12270): phospholipid/cholesterol/gamma-HCH transport system permease protein [K02066]
* mlaD (I6H43_12265): phospholipid/cholesterol/gamma-HCH transport system substrate-binding protein [K02067]
* metN (I6H43_06785): D-methionine transport system ATP-binding protein [K02071]
* ccmA (I6H43_16965): cytochrome c biogenesis heme-transporting ATPase CcmA [K02193; EC 7.6.2.5]
* ccmB (I6H43_16970): heme exporter protein B [K02194]
* ccmD (I6H43_16980): heme exporter protein D [K02196]
* I6H43_19340: amino acid ABC transporter substrate-binding protein [K02424]
* btuC (I6H43_18750): vitamin B12 transport system permease protein [K06073]
* I6H43_18755: ATP-binding cassette domain-containing protein [K06074; EC 7.6.2.8]
* rbsD (I6H43_00470): D-ribose pyranase [K06726; EC 5.4.99.62]
* I6H43_16660: energy-coupling factor ABC transporter ATP-binding protein [K06857; EC 7.3.2.6]
* lptB (I6H43_12300): LPS export ABC transporter ATP-binding protein [K06861; EC 7.5.2.5]
* lptF (I6H43_12085): lipopolysaccharide export system permease protein [K07091]
* mlaC (I6H43_12260): phospholipid transport system substrate-binding protein [K07323]
* lolD (I6H43_20310): lipoprotein-releasing system ATP-binding protein [K09810; EC 7.6.2.-]
* ftsX (I6H43_08780): cell division transport system permease protein [K09811]
* ftsE (I6H43_08785): cell division transport system ATP-binding protein [K09812]
* znuA (I6H43_13695): zinc transport system substrate-binding protein [K09815]
* znuB (I6H43_13685): zinc transport system permease protein [K09816]
* znuC (I6H43_13690): zinc ABC transporter ATP-binding protein ZnuC [K09817; EC 7.2.2.20]
* artM (I6H43_07670): arginine transport system permease protein [K09998]
* I6H43_07685: ATP-binding cassette domain-containing protein [K10000; EC 7.4.2.1]
* I6H43_19350: amino acid ABC transporter ATP-binding protein [K10010; EC 7.4.2.1]
* I6H43_02135: ABC transporter ATP-binding protein [K10025; EC 7.4.2.1]
* malE (I6H43_02220): maltose/maltodextrin ABC transporter substrate-binding protein MalE [K10108]
* malF (I6H43_02215): maltose/maltodextrin transport system permease protein [K10109]
* malG (I6H43_02210): maltose/maltodextrin transport system permease protein [K10110]
* ugpC (I6H43_02205): multiple sugar transport system ATP-binding protein [K10111; EC 7.5.2.-]
* I6H43_08240: carbohydrate ABC transporter substrate-binding protein [K10117]
* rbsB (I6H43_00485): ribose ABC transporter substrate-binding protein RbsB [K10439]
* I6H43_18145: sugar ABC transporter substrate-binding protein [K10439]
* rbsC (I6H43_00480): ribose transport system permease protein [K10440]
* rbsA (I6H43_00475): ribose ABC transporter ATP-binding protein RbsA [K10441; EC 7.5.2.7]
* mglB (I6H43_11300): galactose/glucose ABC transporter substrate-binding protein MglB [K10540]
* mglC (I6H43_11310): methyl-galactoside transport system permease protein [K10541]
* mglA (I6H43_11305): galactose/methyl galactoside ABC transporter ATP-binding protein MglA [K10542; EC 7.5.2.11]
* oppF (I6H43_18715): murein tripeptide/oligopeptide ABC transporter ATP binding protein OppF [K10823]
* tauB (I6H43_18550): taurine ABC transporter ATP-binding subunit [K10831; EC 7.6.2.7]
* potC (I6H43_00450): spermidine/putrescine transport system permease protein [K11070]
* potB (I6H43_00445): spermidine/putrescine transport system permease protein [K11071]
* potA (I6H43_00440): spermidine/putrescine ABC transporter ATP-binding protein PotA [K11072; EC 7.6.2.11]
* potA (I6H43_11400): polyamine ABC transporter ATP-binding protein [K11076; EC 7.6.2.16]
* msbA (I6H43_19080): lipid A ABC transporter ATP-binding protein/permease MsbA [K11085; EC 7.5.2.6]
* lptG (I6H43_12090): lipopolysaccharide export system permease protein [K11720]
* I6H43_19370: type I secretion system permease\/ATPase [K12541]
* I6H43_04910: peptidase domain-containing ABC transporter [K13409]
* tauA (I6H43_18555): taurine transport system substrate-binding protein [K15551]
* tauC (I6H43_18545): taurine transport system permease protein [K15552]
* I6H43_03115: peptide ABC transporter substrate-binding protein [K15580]
* I6H43_13850: oligopeptide ABC transporter substrate-binding protein OppA [K15580]
* I6H43_18695: oligopeptide ABC transporter substrate-binding protein OppA [K15580]
* I6H43_20285: peptide ABC transporter substrate-binding protein [K15580]
* oppB (I6H43_18700): oligopeptide ABC transporter permease OppB [K15581]
* oppC (I6H43_18705): oligopeptide ABC transporter permease OppC [K15582]
* I6H43_18710: ABC transporter ATP-binding protein [K15583]
* cydC (I6H43_04115): ATP-binding cassette, subfamily C, bacterial CydC [K16012]
* cydD (I6H43_04110): ATP-binding cassette, subfamily C, bacterial CydD [K16013]
* sapA (I6H43_01635): cationic peptide transport system substrate-binding protein [K19226]
* I6H43_07990: sulfate ABC transporter substrate-binding protein [K23163]
* I6H43_18325: iron ABC transporter permease [K23187]
* I6H43_18330: ABC transporter ATP-binding protein [K23188; EC 7.2.2.17, 7.2.2.-]

Name of this pathway: ABC transporters - Aeromonas jandaei
KEGG pathway ajd02010
Class: Environmental Information Processing > Membrane transport
